Organism: Chlamydomonas reinhardtii

Inferred computationally, by protein orthology, from the curated rice pathway; names of forms and residue numbers follow that pathway's proteins.

Steps, following the curated links (steps without a link are placed after those that make their inputs):

(1) mannosyl-(N-acetylglucosaminyl)2-diphosphodolichol+GDP-D-mannose->(mannosyl)2-(N-acetylglucosaminyl)2-diphosphodolichol+GDP
mannosyl-(N-acetylglucosaminyl)2-diphosphodolichol + GDP-Man => (mannosyl)2-(N-acetylglucosaminyl)2-diphosphodolichol + GDP
Compartment: cytosol
Enzyme or catalyst: CHLRE_14g616200v5, GDP-Man:Man(1)GlcNAc(2)-PP-Dol alpha-1,3-mannosyltransferase activity (EC 2.4.1.132)
Where:
  GDP-Man = GDP-alpha-D-mannose(2-)
Followed by: step 2

(2) (mannosyl)2-(N-acetylglucosaminyl)2-diphosphodolichol+GDP-D-mannose->(mannosyl)3-(N-acetylglucosaminyl)2-diphosphodolichol+GDP
(mannosyl)2-(N-acetylglucosaminyl)2-diphosphodolichol + GDP-Man => (mannosyl)3-(N-acetylglucosaminyl)2-diphosphodolichol + GDP
Compartment: cytosol
Enzyme or catalyst: CHLRE_14g616200v5

(3) (mannosyl)6-(N-acetylglucosaminyl)2-diphosphodolichol+dolichyl beta-D-mannosyl phosphate->(mannosyl)7-(N-acetylglucosaminyl)2-diphosphodolichol+dolichyl-phosphate
(mannosyl)6-(N-acetylglucosaminyl)2-diphosphodolichol + dolichyl beta-D-mannosyl phosphate => (mannosyl)7-(N-acetylglucosaminyl)2-diphosphodolichol + dolichyl-phosphate
Compartment: cytosol
Enzyme or catalyst: CHLRE_14g616200v5

(4) (mannosyl)8-(N-acetylglucosaminyl)2-diphosphodolichol+dolichyl beta-D-mannosyl phosphate->(mannosyl)9-(N-acetylglucosaminyl)2-diphosphodolichol+dolichyl-phosphate
(mannosyl)8-(N-acetylglucosaminyl)2-diphosphodolichol + dolichyl beta-D-mannosyl phosphate => (mannosyl)9-(N-acetylglucosaminyl)2-diphosphodolichol + dolichyl-phosphate
Compartment: cytosol
Enzyme or catalyst: CHLRE_14g616200v5

(5) UDP-N-acetylglucosamine--dolichyl-phosphate N-acetylglucosaminephosphotransferase
dolichyl-phosphate + UDP-GlcNAc => N-acetylglucosaminyl-diphosphodolichol + UMP
Compartment: cytosol
Enzyme or catalyst: CHLRE_16g663100v5, UDP-N-acetylglucosamine-dolichyl-phosphate N-acetylglucosaminephosphotransferase activity (EC 2.7.8.15)
Where:
  UDP-GlcNAc = UDP-N-acetyl-alpha-D-glucosamine(2-)
  UMP = uridine 5'-monophosphate(2-)

Genes (2): CHLRE_14g616200v5, CHLRE_16g663100v5

Pathway: Dolichyl-diphosphooligosaccharide biosynthesis
Plant Reactome R-CRE-1119573; GO: oligosaccharide biosynthetic process (GO:0009312)

Part of: Carbohydrate metabolism